EMBL GEMs Microbacterium maritypicum MF109: Purine and Pyrimidine Biosynthesis
Organism: Microbacterium maritypicum MF109
21 reactions and 24 genes.
The model file names no subsystems; reactions are grouped by the subsystem or pathway that their identifiers have in BiGG, VMH, KEGG or MetaCyc, so a group may be only a fragment of its pathway.

reaction | equation | compartment | EC | gene rule | PMID
ADSS: Adenylosuccinate synthase | L-Aspartate + GTP + IMP → N6-(1,2-Dicarboxyethyl)-AMP + GDP + 2 H+ + Phosphate | cytosol | 6.3.4.4 | WP_029260850.1 | -
ADSL1r: Adenylsuccinate lyase | N6-(1,2-Dicarboxyethyl)-AMP ⇌ AMP + Fumarate | cytosol | 4.3.2.2 | WP_046399053.1 | -
ADSL2r: Adenylosuccinate lyase | (S)-2-[5-Amino-1-(5-phospho-D-ribosyl)imidazole-4-carboxamido]succinate ⇌ 5-Amino-1-(5-Phospho-D-ribosyl)imidazole-4-carboxamide + Fumarate | cytosol | 4.3.2.2 | WP_046399053.1 | -
AICART: Phosphoribosylaminoimidazolecarboxamide formyltransferase | 10-Formyltetrahydrofolate + 5-Amino-1-(5-Phospho-D-ribosyl)imidazole-4-carboxamide ⇌ 5-Formamido-1-(5-phospho-D-ribosyl)imidazole-4-carboxamide + 5,6,7,8-Tetrahydrofolate | cytosol | 2.1.2.3 | WP_021198856.1 | -
IMPC: IMP cyclohydrolase | H2O + IMP ⇌ 5-Formamido-1-(5-phospho-D-ribosyl)imidazole-4-carboxamide | cytosol | 3.5.4.10 | WP_021198856.1 | -
GARFT: Phosphoribosylglycinamide formyltransferase | 10-Formyltetrahydrofolate + N1-(5-Phospho-D-ribosyl)glycinamide ⇌ N2-Formyl-N1-(5-phospho-D-ribosyl)glycinamide + H+ + 5,6,7,8-Tetrahydrofolate | cytosol | 2.1.2.2 | WP_021198857.1 | -
PRFGS: Phosphoribosylformylglycinamidine synthase | ATP + N2-Formyl-N1-(5-phospho-D-ribosyl)glycinamide + L-Glutamine + H2O → ADP + 2-(Formamido)-N1-(5-phospho-D-ribosyl)acetamidine + L-Glutamate + H+ + Phosphate | cytosol | 6.3.5.3 | WP_021199239.1 and WP_021200250.1 | -
PRAIS: Phosphoribosylaminoimidazole synthase | ATP + 2-(Formamido)-N1-(5-phospho-D-ribosyl)acetamidine → ADP + 5-amino-1-(5-phospho-D-ribosyl)imidazole + 2 H+ + Phosphate | cytosol | 6.3.3.1 | WP_021199190.1 | -
ASPCT: Aspartate carbamoyltransferase | L-Aspartate + Carbamoyl phosphate → N-Carbamoyl-L-aspartate + H+ + Phosphate | cytosol | 2.1.3.2 | WP_021200614.1 | -
DHORTS: Dihydroorotase | (S)-Dihydroorotate + H2O ⇌ N-Carbamoyl-L-aspartate + H+ | cytosol | 3.5.2.3 | WP_021200613.1 or WP_021201483.1 | -
CTPS2: CTP synthase (glutamine) | ATP + L-Glutamine + H2O + UTP → ADP + CTP + L-Glutamate + 2 H+ + Phosphate | cytosol | 6.3.4.2 | WP_021199271.1 | -
DHORD2: Dihydoorotic acid dehydrogenase (quinone8) | (S)-Dihydroorotate + Ubiquinone-8 → Orotate + Ubiquinol-8 | cytosol | - | WP_021201558.1 | -
ORPT: Orotate phosphoribosyltransferase | Orotidine 5'-phosphate + Diphosphate ⇌ Orotate + 5-Phospho-alpha-D-ribose 1-diphosphate | cytosol | 2.4.2.10 | WP_021198216.1 | -
GLUPRT: Glutamine phosphoribosyldiphosphate amidotransferase | L-Glutamine + H2O + 5-Phospho-alpha-D-ribose 1-diphosphate → L-Glutamate + Diphosphate + 5-Phospho-beta-D-ribosylamine | cytosol | 2.4.2.14 | WP_021199189.1 or WP_021199778.1 | -
PRAGSr: Phosphoribosylglycinamide synthase | ATP + Glycine + 5-Phospho-beta-D-ribosylamine ⇌ ADP + N1-(5-Phospho-D-ribosyl)glycinamide + H+ + Phosphate | cytosol | 6.3.4.13 | WP_021199212.1 | -
DHORD5: Dihydroorotic acid (menaquinone-8) | (S)-Dihydroorotate + Menaquinone 8 → Menaquinol 8 + Orotate | cytosol | - | WP_021201558.1 | -
IMPD: IMP dehydrogenase | H2O + IMP + NAD+ → H+ + NADH + Xanthosine 5'-phosphate | cytosol | 1.1.1.205 | WP_021198895.1 or WP_021201205.1 or (WP_021198895.1 and WP_021198909.1 and WP_021199867.1) | -
GMPS: GMP synthase | ATP + Ammonium + Xanthosine 5'-phosphate → AMP + GMP + 2 H+ + Diphosphate | cytosol | 6.3.5.2 | WP_021201247.1 | -
GMPS2: GMP synthase | ATP + L-Glutamine + H2O + Xanthosine 5'-phosphate → AMP + L-Glutamate + GMP + 2 H+ + Diphosphate | cytosol | 6.3.5.2 | WP_021198890.1 or WP_021201247.1 | -
OMPDC: Orotidine-5'-phosphate decarboxylase | H+ + Orotidine 5'-phosphate → CO2 + UMP | cytosol | 4.1.1.23 | WP_021200609.1 | -
PRASCSi: Phosphoribosylaminoimidazolesuccinocarboxamide synthase | 5-amino-1-(5-phospho-D-ribosyl)imidazole-4-carboxylate + L-Aspartate + ATP → (S)-2-[5-Amino-1-(5-phospho-D-ribosyl)imidazole-4-carboxamido]succinate + ADP + H+ + Phosphate | cytosol | 6.3.2.6 | WP_021199221.1 | -

Genes: WP_046399053.1, WP_029260850.1, WP_021198856.1, WP_021200614.1, WP_021199271.1, WP_021201558.1, WP_021200613.1, WP_021201483.1, WP_021198857.1, WP_021199189.1, WP_021199778.1, WP_021201247.1, WP_021198890.1, WP_021198895.1, WP_021201205.1, WP_021198909.1, WP_021199867.1, WP_021200609.1, WP_021198216.1, WP_021199212.1, WP_021199190.1, WP_021199221.1, WP_021199239.1, WP_021200250.1